NAD(+) biosynthesis in Chitinophaga polysaccharea

Class: Cofactor biosynthesis. Proteins placed by automatic annotation (unreviewed entries).

Sub-pathway: iminoaspartate from L-aspartate (oxidase route)
Step 1 of 1: L-aspartate oxidase (EC 1.4.3.16). Genes: FHW36_101381 (A0A561Q269)
  L-aspartate + O2 = iminosuccinate + H2O2 [RHEA:25876]

Sub-pathway: nicotinate D-ribonucleotide from nicotinate
Step 1 of 1: nicotinate phosphoribosyltransferase (EC 6.3.4.21). Genes: pncB (FHW36_102359, A0A561PWY5)
  5-phospho-alpha-D-ribose 1-diphosphate + nicotinate + ATP + H2O = nicotinate beta-D-ribonucleotide + ADP + phosphate + diphosphate [RHEA:36163]

Sub-pathway: quinolinate from L-kynurenine
Step 2 of 3: kynureninase (EC 3.7.1.3). Genes: kynU (FHW36_112111, A0A561P6D2), kynU (FHW36_101189, A0A561Q1L2)
  3-hydroxy-L-kynurenine + H2O = 3-hydroxyanthranilate + L-alanine + H(+) [RHEA:25143]
  L-kynurenine + H2O = anthranilate + L-alanine + H(+) [RHEA:16813]

Sub-pathway: quinolinate from iminoaspartate
Step 1 of 1: quinolinate synthase (EC 2.5.1.72). Genes: nadA (FHW36_101625, A0A561Q2Y5)
  iminosuccinate + dihydroxyacetone phosphate = quinolinate + phosphate + 2 H2O + H(+) [RHEA:25888]

Sub-pathway: nicotinate D-ribonucleotide from quinolinate
Step 1 of 1: nicotinate-nucleotide diphosphorylase (carboxylating) (EC 2.4.2.19). Genes: FHW36_102705 (A0A561PXV5), FHW36_101912 (A0A561Q3R5)
  nicotinate beta-D-ribonucleotide + CO2 + diphosphate = quinolinate + 5-phospho-alpha-D-ribose 1-diphosphate + 2 H(+) [RHEA:12733]

Sub-pathway: deamido-NAD(+) from nicotinate D-ribonucleotide
Step 1 of 1: nicotinate-nucleotide adenylyltransferase (EC 2.7.7.18). Genes: nadD (FHW36_101573, A0A561Q2R2)
  nicotinate beta-D-ribonucleotide + ATP + H(+) = deamido-NAD(+) + diphosphate [RHEA:22860]

Sub-pathway: NAD(+) from deamido-NAD(+) (L-Gln route)
Step 1 of 1: NAD(+) synthase (glutamine-hydrolyzing) (EC 6.3.5.1). Genes: nadE (FHW36_1011114, A0A561Q492)
  deamido-NAD(+) + L-glutamine + ATP + H2O = L-glutamate + AMP + diphosphate + NAD(+) + H(+) [RHEA:24384]
